Nitrogen metabolism - Paracoccus contaminans
KEGG pathway pcon00910
Organism: Paracoccus contaminans (Prokaryotes > Bacteria > Alphaproteobacteria > Paracoccus)
The steps and any description are KEGG's general ones. This genome's genes are matched to them by orthology.
Class: Metabolism > Energy metabolism

The biological process of the nitrogen cycle is a complex interplay among different microorganisms catalyzing different reactions, where nitrogen is found in various oxidation states ranging from +5 in nitrate to -3 in ammonia. The core nitrogen cycle involves four reduction pathways and two oxidation pathways. Nitrogen fixation is the process of reducing atmospheric molecular nitrogen to ammonia, a biologically useful reduced form incorporated into amino acids and other vital compounds. The ability of fixing atmospheric nitrogen by the nitrogenase enzyme complex is present in restricted prokaryotes (diazotrophs). The other reduction pathways are assimilatory nitrate reduction and dissimilatory nitrate reduction both for conversion to ammonia, and denitrification. Denitrification is a respiration in which nitrate or nitrite is reduced as a terminal electron acceptor under low oxygen or anoxic conditions, producing gaseous nitrogen compounds (N2, NO and N2O) to the atmosphere. The two oxidation pathways are nitrification and anaerobic ammonium oxidation (anammox). Nitrification is the oxidation of ammonia (NH3) with oxygen into nitrite followed by the oxidation of nitrite into nitrate. The first step is performed by ammonia-oxidizing microorganisms (e.g., Nitrosomonas and Nitrosococcus) and the second step by nitrite-oxidizing microorganisms (e.g., Nitrobacter). Anammox is a biochemical process of oxidizing ammonium (NH4+) into dinitrogen gas (N2) using nitrite as an electron acceptor. It occurs in the anammoxosome, a membrane bound compartment inside the cytoplasm, of anammox bacteria (e.g., Planctomycetes).

## Reactions
Ammonia => L-Glutamine. ATP + L-Glutamate + Ammonia <=> ADP + Orthophosphate + L-Glutamine (R00253, EC 6.3.1.2). Catalysed by glutamine synthetase: B0A89_00580, B0A89_02095, B0A89_10660.
L-Glutamate <=> Ammonia. L-Glutamate + NAD+ + H2O <=> 2-Oxoglutarate + Ammonia + NADH + H+ (R00243, EC 1.4.1.3). Catalysed by glutamate dehydrogenase (NAD(P)+): B0A89_11485.
L-Glutamate <=> Ammonia. L-Glutamate + NADP+ + H2O <=> 2-Oxoglutarate + Ammonia + NADPH + H+ (R00248, EC 1.4.1.13, 1.4.1.3). Catalysed by glutamate dehydrogenase (NAD(P)+): B0A89_11485; glutamate synthase (NADPH) large chain: B0A89_07670; glutamate synthase (NADPH) small chain: B0A89_07655.
L-Glutamine => L-Glutamate. 2 L-Glutamate + NADP+ <=> L-Glutamine + 2-Oxoglutarate + NADPH + H+ (R00114, EC 1.4.1.13). Catalysed by glutamate synthase (NADPH) large chain: B0A89_07670; glutamate synthase (NADPH) small chain: B0A89_07655.
CO2 => HCO3-. HCO3- + H+ <=> CO2 + H2O (R10092, EC 4.2.1.1). Catalysed by carbonic anhydrase: B0A89_05790.
2-Nitropropane => Nitrite. Ethylnitronate + Oxygen + Reduced FMN <=> Acetaldehyde + Nitrite + FMN + H2O (R00025, EC 1.13.12.16). Catalysed by nitronate monooxygenase: B0A89_07880, B0A89_09310.
